L-arabinose degradation via L-ribulose in Megamonas hypermegale

Class: Carbohydrate degradation. Proteins placed by automatic annotation (unreviewed entries).

Sub-pathway: D-xylulose 5-phosphate from L-arabinose (bacterial route)
Step 1 of 3: L-arabinose isomerase (EC 5.3.1.4). Genes: araA (SAMEA4364220_02007, A0A239U3P9)
  beta-L-arabinopyranose = L-ribulose [RHEA:14821]
